Pathway: One carbon pool by folate - Chlamydia gallinacea
KEGG pathway cgz00670
Organism: Chlamydia gallinacea (Prokaryotes > Bacteria > Chlamydiota > Chlamydia)
The steps and any description are KEGG's general ones. This genome's genes are matched to them by orthology.
Class: Metabolism > Metabolism of cofactors and vitamins

C1-unit interconversion, prokaryotes (module M00140, partly present)
1. Tetrahydrofolate <=> 5,10-Methylenetetrahydrofolate. 5,10-Methylenetetrahydrofolate + Glycine + H2O <=> Tetrahydrofolate + L-Serine (R00945, EC 2.1.2.1). Catalysed by glycine hydroxymethyltransferase: M787_003055.
2. 5,10-Methylenetetrahydrofolate <=> 5,10-Methenyltetrahydrofolate. 5,10-Methylenetetrahydrofolate + NADP+ <=> 5,10-Methenyltetrahydrofolate + NADPH (R01220, EC 1.5.1.5). Catalysed by methylenetetrahydrofolate dehydrogenase (NADP+) / methenyltetrahydrofolate cyclohydrolase: M787_004000.
3. 5,10-Methenyltetrahydrofolate <=> 10-Formyltetrahydrofolate. 5,10-Methenyltetrahydrofolate + H2O <=> 10-Formyltetrahydrofolate + H+ (R01655, EC 3.5.4.9). Catalysed by methylenetetrahydrofolate dehydrogenase (NADP+) / methenyltetrahydrofolate cyclohydrolase: M787_004000.
4. 10-Formyltetrahydrofolate <=> Tetrahydrofolate. Reaction R00943. No gene is listed for this step.

Further reactions
Dihydrofolate <=> Tetrahydrofolate. Tetrahydrofolate + NAD+ <=> Dihydrofolate + NADH + H+ (R00936, EC 1.5.1.3). Catalysed by dihydrofolate reductase: M787_001835.
Dihydrofolate <=> Tetrahydrofolate. Tetrahydrofolate + NADP+ <=> Dihydrofolate + NADPH + H+ (R00939, EC 1.5.1.3). Catalysed by dihydrofolate reductase: M787_001835.
Folate => Tetrahydrofolate. Tetrahydrofolate + 2 NAD+ <=> Folate + 2 NADH + 2 H+ (R00937, EC 1.5.1.3). Catalysed by dihydrofolate reductase: M787_001835.
Folate => Tetrahydrofolate. Tetrahydrofolate + 2 NADP+ <=> Folate + 2 NADPH + 2 H+ (R00940, EC 1.5.1.3). Catalysed by dihydrofolate reductase: M787_001835.
Folate <=> Dihydrofolate. Dihydrofolate + NAD+ <=> Folate + NADH + H+ (R02235, EC 1.5.1.3). Catalysed by dihydrofolate reductase: M787_001835.
Folate <=> Dihydrofolate. Dihydrofolate + NADP+ <=> Folate + NADPH + H+ (R02236, EC 1.5.1.3). Catalysed by dihydrofolate reductase: M787_001835.

Other genes on the map
M787_001505: dihydrolipoyl dehydrogenase [K00382; EC 1.8.1.4]
M787_003585: glycine cleavage protein H-like protein [K02437]
